Organism: Physcomitrium patens
Source: MapMan bin assignment (PLAZA 5.0)

Genes assigned to this bin (2):
- LOC112286240 (transmembrane emp24 domain-containing protein p24delta3)
- LOC112286352 (transmembrane emp24 domain-containing protein p24delta3)

MapMan bin: Vesicle trafficking > ER export trafficking > protein cargo receptor activities > P24 GPI-anchor protein cargo receptor complex > component p24-delta
Identifier: 22.1.2.1.2
Parent bin: Vesicle trafficking > ER export trafficking > protein cargo receptor activities > P24 GPI-anchor protein cargo receptor complex
